A KEGG organism pathway
Organism: Pendulispora albinea (Prokaryotes > Bacteria > Myxococcota > Pendulispora)
Derived from the reference map by orthology, which does not show that the pathway is active here.
Only part of this genome's gene assignments is listed here.

[Genes]
* ligA (LZC94_09465): DNA ligase (NAD+) [K01972; EC 6.5.1.2]
* dnaB (LZC94_24355): replicative DNA helicase [K02314; EC 5.6.2.3]
* polA (LZC94_09240): DNA polymerase I [K02335; EC 2.7.7.7]
* dnaE (LZC94_18655): DNA polymerase III subunit alpha [K02337; EC 2.7.7.7]
* dnaN (LZC94_43450): DNA polymerase III subunit beta [K02338; EC 2.7.7.7]
* holA (LZC94_05910): DNA polymerase III subunit delta [K02340; EC 2.7.7.7]
* dnaX (LZC94_25725): DNA polymerase III subunit gamma/tau [K02343; EC 2.7.7.7]
* ssb (LZC94_16175): single-strand DNA-binding protein [K03111]
* ssb (LZC94_28820): single-strand DNA-binding protein [K03111]
* ssb (LZC94_47170): single-strand DNA-binding protein [K03111]

This pathway is DNA replication - Pendulispora albinea.
KEGG pathway palj03030
Class: Genetic Information Processing > Replication and repair
